1,4-dihydroxy-2-naphthoate biosynthesis in Actinorugispora endophytica

Class: Quinol/quinone metabolism. Proteins placed by automatic annotation (unreviewed entries).

Sub-pathway: 1,4-dihydroxy-2-naphthoate from chorismate
Step 2 of 7: 2-succinyl-5-enolpyruvyl-6-hydroxy-3-cyclohexene-1-carboxylic-acid synthase (EC 2.2.1.9). Genes: menD (EV190_104191, A0A4R6V3R6)
  isochorismate + 2-oxoglutarate + H(+) = 5-enolpyruvoyl-6-hydroxy-2-succinyl-cyclohex-3-ene-1-carboxylate + CO2 [RHEA:25593]
Step 4 of 7: o-succinylbenzoate synthase (EC 4.2.1.113). Genes: menC (EV190_104190, A0A4R6V0H1)
  (1R,6R)-6-hydroxy-2-succinyl-cyclohexa-2,4-diene-1-carboxylate = 2-succinylbenzoate + H2O [RHEA:10196]
Step 6 of 7: 1,4-dihydroxy-2-naphthoyl-CoA synthase (EC 4.1.3.36). Genes: menB (EV190_104189, A0A4V3D8W5)
  2-succinylbenzoyl-CoA + H(+) = 1,4-dihydroxy-2-naphthoyl-CoA + H2O [RHEA:26562]
